Organism: Rattus norvegicus (translated from human by orthology)

Regulation collected from pathway and interaction resources:
1. Binding partners, no direction known: [this gene product] [HINT, HPRD; PMID 10508919]; A6HZ05 [DIP, HINT, IntAct; PMID 25402481, 20603001, 22139371]; Arl6ip1 [HPRD, SPIKE; PMID 10508919, 16189514]; Arl6ip5 [HPRD, SPIKE; PMID 10508919, 16189514]

Target: A0A8I6GF94
Identifier: A0A8I6GF94